AMP biosynthesis via salvage pathway in Cerasibacillus quisquiliarum

Class: Purine metabolism. Proteins placed by automatic annotation (unreviewed entries).

Sub-pathway: AMP from ADP
Step 1 of 1: adenylate kinase (EC 2.7.4.3). Genes: adk (CQU01_22330, A0A511UZB7)
  AMP + ATP = 2 ADP [RHEA:12973]

Sub-pathway: AMP from adenine
Step 1 of 1: adenine phosphoribosyltransferase (EC 2.4.2.7). Genes: apt (CQU01_12370, A0A511UWN4)
  AMP + diphosphate = 5-phospho-alpha-D-ribose 1-diphosphate + adenine [RHEA:16609]
